Organism: Pseudonocardia alni. Proteins placed by automatic annotation (unreviewed entries).

Sub-pathway: sirohydrochlorin from precorrin-2
Step 1 of 1: precorrin-2 dehydrogenase (EC 1.3.1.76). Genes: HDA37_004843 (A0A852W623)
  precorrin-2 + NAD(+) = sirohydrochlorin + NADH + 2 H(+) [RHEA:15613]

Pathway: siroheme biosynthesis (porphyrin-containing compound metabolism) in Pseudonocardia alni.
